Tricarboxylic acid cycle in Flavobacterium alkalisoli

Class: Carbohydrate metabolism. Proteins placed by automatic annotation (unreviewed entries).

Sub-pathway: (S)-malate from fumarate
Step 1 of 1: fumarate hydratase (EC 4.2.1.2). Genes: fumC (FUA48_12830, A0A5B9FWN6)
  (S)-malate = fumarate + H2O [RHEA:12460]

Sub-pathway: oxaloacetate from (S)-malate (quinone route)
Step 1 of 1: malate dehydrogenase (quinone) (EC 1.1.5.4). Genes: mqo (FUA48_17675, A0A5B9FWA8)
  (S)-malate + a quinone = a quinol + oxaloacetate [RHEA:46012]

Sub-pathway: isocitrate from oxaloacetate
Step 1 of 2: citrate synthase (unknown stereospecificity) (EC 2.3.3.16); citrate (Si)-synthase (EC 2.3.3.1). Genes: FUA48_07520 (A0A5B9FRE0)
  oxaloacetate + acetyl-CoA + H2O = citrate + CoA + H(+) [RHEA:16845]
Step 2 of 2: aconitate hydratase (EC 4.2.1.3). Genes: FUA48_00125 (A0A5B9FME3)
  citrate = D-threo-isocitrate [RHEA:10336]

Sub-pathway: succinate from succinyl-CoA (ligase route)
Step 1 of 1: succinate--CoA ligase (ADP-forming) (EC 6.2.1.5); succinate--CoA ligase (GDP-forming) (EC 6.2.1.4). Genes: sucD (FUA48_13210, A0A5B9G0A6), sucC (FUA48_15585, A0A5B9G1L7)
  succinate + ATP + CoA = succinyl-CoA + ADP + phosphate [RHEA:17661]
  GTP + succinate + CoA = succinyl-CoA + GDP + phosphate [RHEA:22120]
